Pathway: Glycosphingolipid biosynthesis - ganglio series - Drosophila pseudoobscura
KEGG pathway dpo00604
Organism: Drosophila pseudoobscura (Eukaryotes > Animals > Insects > Diptera)
Projected from a reference pathway through KEGG orthologs, so not all of it need apply to this organism.
Class: Metabolism > Glycan biosynthesis and metabolism

## Reactions
- GM1 => GM2. GM1 + H2O <=> GM2 + D-Galactose (R06010, EC 3.2.1.23). Catalysed by beta-galactosidase: Ect3 (4802587), Gal (6903333).
- GM2 => GM3. GM2 + H2O <=> GM3 + N-Acetyl-D-galactosamine (R06004, EC 3.2.1.52). Catalysed by hexosaminidase: Hexo1 (4812023), Hexo2 (4814710), 6901564.

## Other genes on the map
- 4812293: acetyl-coenzyme [K03372; EC 2.3.1.-]
